A KEGG organism pathway
Organism: Flavobacterium ammoniigenes (Prokaryotes > Bacteria > Bacteroidota > Flavobacterium)
Projected from a reference pathway through KEGG orthologs, so not all of it need apply to this organism.

## Reactions
* (S)-3-Hydroxyhexadecanoyl-CoA <=> 3-Oxopalmitoyl-CoA. (S)-3-Hydroxyhexadecanoyl-CoA + NAD+ <=> 3-Oxopalmitoyl-CoA + NADH + H+ (R04737, EC 1.1.1.35). Catalysed by 3-hydroxyacyl-CoA dehydrogenase: GENT5_13170.
* 3-Oxopalmitoyl-CoA <=> Tetradecanoyl-CoA + Acetyl-CoA. Tetradecanoyl-CoA + Acetyl-CoA <=> CoA + 3-Oxopalmitoyl-CoA (R03991, EC 2.3.1.16). Catalysed by acetyl-CoA acyltransferase: GENT5_13160.
* (S)-3-Hydroxytetradecanoyl-CoA <=> 3-Oxotetradecanoyl-CoA. (S)-3-Hydroxytetradecanoyl-CoA + NAD+ <=> 3-Oxotetradecanoyl-CoA + NADH (R04739, EC 1.1.1.35). Catalysed by 3-hydroxyacyl-CoA dehydrogenase: GENT5_13170.
* 3-Oxotetradecanoyl-CoA <=> Lauroyl-CoA + Acetyl-CoA. Lauroyl-CoA + Acetyl-CoA <=> CoA + 3-Oxotetradecanoyl-CoA (R03858, EC 2.3.1.16). Catalysed by acetyl-CoA acyltransferase: GENT5_13160.
* (S)-3-Hydroxydodecanoyl-CoA <=> 3-Oxododecanoyl-CoA. (S)-3-Hydroxydodecanoyl-CoA + NAD+ <=> 3-Oxododecanoyl-CoA + NADH + H+ (R04741, EC 1.1.1.35). Catalysed by 3-hydroxyacyl-CoA dehydrogenase: GENT5_13170.
* 3-Oxododecanoyl-CoA <=> Decanoyl-CoA + Acetyl-CoA. Decanoyl-CoA + Acetyl-CoA <=> CoA + 3-Oxododecanoyl-CoA (R04742, EC 2.3.1.16). Catalysed by acetyl-CoA acyltransferase: GENT5_13160.
* (S)-Hydroxydecanoyl-CoA <=> 3-Oxodecanoyl-CoA. (S)-Hydroxydecanoyl-CoA + NAD+ <=> 3-Oxodecanoyl-CoA + NADH + H+ (R04743, EC 1.1.1.35). Catalysed by 3-hydroxyacyl-CoA dehydrogenase: GENT5_13170.
* 3-Oxodecanoyl-CoA <=> Octanoyl-CoA + Acetyl-CoA. Octanoyl-CoA + Acetyl-CoA <=> CoA + 3-Oxodecanoyl-CoA (R03778, EC 2.3.1.16). Catalysed by acetyl-CoA acyltransferase: GENT5_13160.
* (S)-3-Hydroxyoctanoyl-CoA <=> 3-Oxooctanoyl-CoA. (S)-3-Hydroxyoctanoyl-CoA + NAD+ <=> 3-Oxooctanoyl-CoA + NADH + H+ (R04745, EC 1.1.1.35). Catalysed by 3-hydroxyacyl-CoA dehydrogenase: GENT5_13170.
* 3-Oxooctanoyl-CoA <=> Hexanoyl-CoA + Acetyl-CoA. Hexanoyl-CoA + Acetyl-CoA <=> CoA + 3-Oxooctanoyl-CoA (R04747, EC 2.3.1.16). Catalysed by acetyl-CoA acyltransferase: GENT5_13160.
* (S)-Hydroxyhexanoyl-CoA <=> 3-Oxohexanoyl-CoA. (S)-Hydroxyhexanoyl-CoA + NAD+ <=> 3-Oxohexanoyl-CoA + NADH + H+ (R04748, EC 1.1.1.35). Catalysed by 3-hydroxyacyl-CoA dehydrogenase: GENT5_13170.
* 3-Oxohexanoyl-CoA <=> Butanoyl-CoA + Acetyl-CoA. Acetyl-CoA + Butanoyl-CoA <=> CoA + 3-Oxohexanoyl-CoA (R01177, EC 2.3.1.16, 2.3.1.9). Catalysed by acetyl-CoA C-acetyltransferase: GENT5_17450; acetyl-CoA acyltransferase: GENT5_13160.
* (S)-3-Hydroxybutanoyl-CoA <=> Acetoacetyl-CoA. (S)-3-Hydroxybutanoyl-CoA + NAD+ <=> Acetoacetyl-CoA + NADH + H+ (R01975, EC 1.1.1.35). Catalysed by 3-hydroxyacyl-CoA dehydrogenase: GENT5_13170.
* Acetoacetyl-CoA <=> Acetyl-CoA. 2 Acetyl-CoA <=> CoA + Acetoacetyl-CoA (R00238, EC 2.3.1.16, 2.3.1.9). Catalysed by acetyl-CoA C-acetyltransferase: GENT5_17450; acetyl-CoA acyltransferase: GENT5_13160.
* Hexadecanoic acid <=> Palmitoyl-CoA. ATP + Hexadecanoic acid + CoA <=> AMP + Palmitoyl-CoA + Diphosphate (R01280, EC 6.2.1.3). Catalysed by long-chain-fatty-acid---CoA ligase: fadD (GENT5_13190).
* Glutaryl-CoA => Crotonoyl-CoA. Glutaryl-CoA + FAD <=> FADH2 + Crotonoyl-CoA + CO2 (R02487, EC 1.3.8.6). Catalysed by glutaryl-CoA dehydrogenase: gcdH (GENT5_07690).
* Aldehyde <=> Fatty acid. Aldehyde + NAD+ + H2O <=> Fatty acid + NADH + H+ (R00631, EC 1.2.1.3). Catalysed by aldehyde dehydrogenase (NAD+): aldH (GENT5_14610).

This pathway is Fatty acid degradation - Flavobacterium ammoniigenes.
KEGG pathway fan00071
Class: Metabolism > Lipid metabolism

## Modules complete in this genome
* beta-Oxidation, acyl-CoA synthesis (M00086)
